A KEGG organism pathway
Organism: Brevipalpus obovatus (Eukaryotes > Animals > other Arthropods > Chelicerates)
Genes are placed on KEGG's reference pathway by orthology. The organism may not use every step.
Only part of this genome's gene assignments is listed here.

Reaction sequence 1 (genes listed for only part of it)
1) alpha-D-Glucose => alpha-D-Glucose 6-phosphate. ATP + alpha-D-Glucose <=> ADP + alpha-D-Glucose 6-phosphate (R01786, EC 2.7.1.1). Catalysed by hexokinase: Hex-A (141852867).
2) alpha-D-Glucose 6-phosphate <=> D-Glucose 1-phosphate. D-Glucose 1-phosphate <=> alpha-D-Glucose 6-phosphate (R00959, EC 5.4.2.2). Catalysed by phosphoglucomutase: Pgm1 (141853134).
3) D-Glucose 1-phosphate <=> UDP-glucose. Reaction R00289.

Further reactions
* D-Mannose => D-Mannose 6-phosphate. ATP + D-Mannose <=> ADP + D-Mannose 6-phosphate (R01326, EC 2.7.1.1). Catalysed by hexokinase: Hex-A.
* UDP-glucose <=> UDP-alpha-D-galactose (R00291, EC 5.1.3.2). Catalysed by UDP-glucose 4-epimerase: Gale (141854850).
* D-Glucosamine => D-Glucosamine 6-phosphate. ATP + D-Glucosamine <=> ADP + D-Glucosamine 6-phosphate (R01961, EC 2.7.1.1). Catalysed by hexokinase: Hex-A.
* D-Fructose => D-Fructose 6-phosphate. ATP + D-Fructose <=> ADP + D-Fructose 6-phosphate (R00760, EC 2.7.1.1). Catalysed by hexokinase: Hex-A.

Name of this pathway: Amino sugar and nucleotide sugar metabolism - Brevipalpus obovatus
KEGG pathway bobo00520
Class: Metabolism > Glycan biosynthesis and metabolism

Modules complete in this genome
* GDP-Man biosynthesis, Man => GDP-Man (M01015)
